# Protein export - Mycobacterium paraintracellulare
KEGG pathway mir03060
Organism: Mycobacterium paraintracellulare (Prokaryotes > Bacteria > Actinomycetota > Mycobacterium)
Projected from a reference pathway through KEGG orthologs, so not all of it need apply to this organism.
Class: Genetic Information Processing > Folding, sorting and degradation

The protein export is the active transport of proteins from the cytoplasm to the exterior of the cell, or to the periplasmic compartment in Gram-negative bacteria. The sec dependent pathway is the general protein export system that transports newly synthesized proteins into or across the cell membrane. The translocation channel is formed from a conserved trimeric membrane protein complex, called the Sec61/SecY complex. The twin-arginine translocation (Tat) pathway is another protein transport system that transports folded proteins in bacteria, archaea, and chloroplasts. Many Tat systems comprise three functionally different membrane proteins, TatA, TatB, and TatC, but TatA and TatE seem to have overlapping functions, with TatA having by far the more important role.

## Genes
* OCQ_44360: preprotein translocase subunit SecY [K03076]
* OCQ_45330: preprotein translocase subunit SecE [K03073]
* OCQ_32990: preprotein translocase subunit SecG [K03075]
* OCQ_34150: preprotein translocase subunit SecD [K03072]
* OCQ_34140: preprotein translocase subunit SecF [K03074]
* OCQ_34160: preprotein translocase subunit YajC [K03210]
* OCQ_52480: putative inner membrane protein translocase component YidC [K03217]
* OCQ_25820: preprotein translocase subunit SecA [K03070; EC 7.4.2.8]
* OCQ_41710: preprotein translocase subunit SecA [K03070; EC 7.4.2.8]
* OCQ_37280: signal recognition particle protein [K03106; EC 3.6.5.4]
* OCQ_37360: hypothetical protein [K03110]
* OCQ_21680: hypothetical protein [K01551; EC 7.3.2.7, 7.3.-.-]
* OCQ_22650: twin arginine translocase protein [K03116]
* OCQ_12740: sec-independent translocase [K03117]
* OCQ_22660: hypothetical protein [K03118]
* OCQ_37160: signal peptidase I [K03100; EC 3.4.21.89]
* OCQ_31430: lipoprotein signal peptidase [K03101; EC 3.4.23.36]
